Gluconeogenesis in Paraphotobacterium marinum NSCS20N07D

Genome GCF_002216855.1 (Gammaproteobacteria); 4 of 6 orthologous groups present.

- PpsA, Phosphoenolpyruvate synthase/pyruvate phosphate dikinase (COG0574; EC 2.7.9.1;EC 2.7.9.2): CF386_RS07005 (WP_089073668.1, 719 aa)
  pyruvate + phosphate + ATP = phosphoenolpyruvate + AMP + diphosphate + H(+); pyruvate + ATP + H2O = phosphoenolpyruvate + AMP + phosphate + 2 H(+)
- PckA, Phosphoenolpyruvate carboxykinase, ATP-dependent (COG1866; EC 4.1.1.49): CF386_RS03645 (WP_089073098.1, 538 aa)
  oxaloacetate + ATP = phosphoenolpyruvate + ADP + CO2
- Fbp, Fructose-1,6-bisphosphatase (COG0158; EC 3.1.3.11): CF386_RS04225 (WP_089073184.1, 333 aa)
  beta-D-fructose 1,6-bisphosphate + H2O = beta-D-fructose 6-phosphate + phosphate
- SuhB, Archaeal fructose-1,6-bisphosphatase (COG0483; EC 3.1.3.11): CF386_RS05145 (WP_089073341.1, 251 aa)
  beta-D-fructose 1,6-bisphosphate + H2O = beta-D-fructose 6-phosphate + phosphate
Not found in this genome: PckG (COG1274), FbpC (COG3855)
